Oxidoreductases: acting on diphenols and related substances as donors (EC 1.10) in the metabolic network rhea_HUMAN of Homo sapiens (Human)

- ribosyldihydronicotinamide dehydrogenase (quinone): beta-nicotinamide D-riboside + a quinol <=> 1-(beta-D-ribofuranosyl)-1,4-dihydronicotinamide + a quinone [generic compartment 1]. Genes: NQO2. EC 1.10.5.1
